Pathway: Ascorbate and aldarate metabolism - Shigella sp. PAMC 28760
KEGG pathway shq00053
Organism: Shigella sp. PAMC 28760 (Prokaryotes > Bacteria > Enterobacteria > Shigella)
Projected from a reference pathway through KEGG orthologs, so not all of it need apply to this organism.
Class: Metabolism > Carbohydrate metabolism

[Ascorbate degradation, ascorbate => D-xylulose-5P (module M00550, complete in this genome)]
(1) Ascorbate => L-Ascorbate 6-phosphate. Protein N(pi)-phospho-L-histidine + Ascorbate <=> Protein histidine + L-Ascorbate 6-phosphate (R07671, EC 2.7.1.194). Catalysed by ascorbate PTS system EIIA or EIIAB component: A0259_02615; ascorbate PTS system EIIB component: A0259_02610; ascorbate PTS system EIIC component: A0259_02605.
(2) L-Ascorbate 6-phosphate => 3-Dehydro-L-gulonate 6-phosphate. L-Ascorbate 6-phosphate + H2O <=> 3-Dehydro-L-gulonate 6-phosphate (R07677, EC 3.1.1.-). Catalysed by L-ascorbate 6-phosphate lactonase: A0259_02600.
(3) 3-Dehydro-L-gulonate 6-phosphate => L-Xylulose 5-phosphate. 3-Dehydro-L-gulonate 6-phosphate + H+ <=> L-Xylulose 5-phosphate + CO2 (R07125, EC 4.1.1.85). Catalysed by 3-dehydro-L-gulonate-6-phosphate decarboxylase: ulaD (A0259_02620), sgbH (A0259_21735).
(4) L-Xylulose 5-phosphate => L-Ribulose 5-phosphate. L-Ribulose 5-phosphate <=> L-Xylulose 5-phosphate (R03244, EC 5.1.3.22). Catalysed by L-ribulose-5-phosphate 3-epimerase: A0259_02625, A0259_21740.
(5) L-Ribulose 5-phosphate <=> D-Xylulose 5-phosphate (R05850, EC 5.1.3.4). Catalysed by L-ribulose-5-phosphate 4-epimerase: araD (A0259_04135), araD (A0259_02630), araD (A0259_21745).

[Further reactions]
UDP-glucose => UDP-glucuronate. UDP-glucose + H2O + 2 NAD+ <=> UDP-glucuronate + 2 NADH + 2 H+ (R00286, EC 1.1.1.22). Catalysed by UDPglucose 6-dehydrogenase: A0259_13960.
beta-D-Glucuronoside => D-Glucuronate. H2O + beta-D-Glucuronoside <=> D-Glucuronate + Alcohol (R01478, EC 3.2.1.31). Catalysed by beta-glucuronidase: A0259_12110.
D-Glucarate <=> 5-Dehydro-4-deoxy-D-glucarate. D-Glucarate <=> 5-Dehydro-4-deoxy-D-glucarate + H2O (R02752, EC 4.2.1.40). Catalysed by glucarate dehydratase: gudD (A0259_17505).
5-Dehydro-4-deoxy-D-glucarate <=> 2-Hydroxy-3-oxopropanoate + Pyruvate. 5-Dehydro-4-deoxy-D-glucarate <=> Pyruvate + 2-Hydroxy-3-oxopropanoate (R02754, EC 4.1.2.20). Catalysed by 2-dehydro-3-deoxyglucarate aldolase: A0259_19365.
2-Hydroxy-3-oxopropanoate + Pyruvate <=> 2-Dehydro-3-deoxy-D-glucarate (R03277, EC 4.1.2.20). Catalysed by 2-dehydro-3-deoxyglucarate aldolase: A0259_19365.
D-Glucarate <=> 2-Dehydro-3-deoxy-D-glucarate. D-Glucarate <=> 2-Dehydro-3-deoxy-D-glucarate + H2O (R08056, EC 4.2.1.40). Catalysed by glucarate dehydratase: gudD.
L-Galactonate => D-Tagaturonate. L-Galactonate + NAD+ <=> D-Tagaturonate + NADH + H+ (R12146, EC 1.1.1.414). Catalysed by L-galactonate 5-dehydrogenase: A0259_03570.
3-Dehydro-L-gulonate <=> (4R,5S)-4,5,6-Trihydroxy-2,3-dioxohexanoate. 3-Dehydro-L-gulonate + NAD+ <=> (4R,5S)-4,5,6-Trihydroxy-2,3-dioxohexanoate + NADH + H+ (R02637, EC 1.1.1.130). Catalysed by 3-dehydro-L-gulonate 2-dehydrogenase: A0259_21705.
3-Dehydro-L-gulonate <=> (4R,5S)-4,5,6-Trihydroxy-2,3-dioxohexanoate. 3-Dehydro-L-gulonate + NADP+ <=> (4R,5S)-4,5,6-Trihydroxy-2,3-dioxohexanoate + NADPH + H+ (R02639, EC 1.1.1.130). Catalysed by 3-dehydro-L-gulonate 2-dehydrogenase: A0259_21705.
D-Galactarate <=> 5-Dehydro-4-deoxy-D-glucarate. D-Galactarate <=> 5-Dehydro-4-deoxy-D-glucarate + H2O (R05608, EC 4.2.1.42). Catalysed by galactarate dehydratase: garD (A0259_19375).
3-Dehydro-L-gulonate => 3-Dehydro-L-gulonate 6-phosphate. 3-Dehydro-L-gulonate + ATP <=> 3-Dehydro-L-gulonate 6-phosphate + ADP (R07127, EC 2.7.1.53). Catalysed by L-xylulokinase: A0259_21730.

[Modules complete in this genome]
Ascorbate degradation, ascorbate => D-xylulose-5P (M00550)
